Pentose and glucuronate interconversions - Fusobacterium canifelinum
KEGG pathway fci00040
Organism: Fusobacterium canifelinum (Prokaryotes > Bacteria > Fusobacteriota > Fusobacterium)
Projected from a reference pathway through KEGG orthologs, so not all of it need apply to this organism.
Class: Metabolism > Carbohydrate metabolism

Reactions
* D-Glucose 1-phosphate => UDP-glucose. UTP + D-Glucose 1-phosphate <=> Diphosphate + UDP-glucose (R00289, EC 2.7.7.9). Catalysed by UTP--glucose-1-phosphate uridylyltransferase: galU (I6I83_05250).
* D-Ribulose 5-phosphate <=> D-Xylulose 5-phosphate (R01529, EC 5.1.3.1). Catalysed by ribulose-phosphate 3-epimerase: I6I83_08300.
* D-Ribulose 1-phosphate <=> Glycerone phosphate + Glycolaldehyde (R12696, EC 4.1.2.17). Catalysed by L-fuculose-phosphate aldolase: I6I83_10105.
